Enzyme classification > EC_4 lyases > EC_4 > 2 carbon-oxygen lyase
Galdieria sulphuraria, MapMan bin assignment (Mercator4 X4, Ensembl Plants 39)

Identifier: 50.4.2
Parent bin: Enzyme classification > EC_4 lyases

Genes assigned to this bin (5):
Gasu_12090, Gasu_12740, Gasu_21490, Gasu_27700, Gasu_41020
